Organism: Burkholderia multivorans ATCC 17616. Proteins placed by automatic annotation (unreviewed entries).

Sub-pathway: dimethylallyl diphosphate from (2E)-4-hydroxy-3-methylbutenyl diphosphate
Step 1 of 1: 4-hydroxy-3-methylbut-2-enyl diphosphate reductase (EC 1.17.7.4). Genes: lytB (BMULJ_02464, A0A0H3KHA9), lytB (BMULJ_05272, A0A0H3KPW2)
  dimethylallyl diphosphate + 2 oxidized [2Fe-2S]-[ferredoxin] + H2O = (2E)-4-hydroxy-3-methylbut-2-enyl diphosphate + 2 reduced [2Fe-2S]-[ferredoxin] + 2 H(+) [RHEA:24825]
  isopentenyl diphosphate + 2 oxidized [2Fe-2S]-[ferredoxin] + H2O = (2E)-4-hydroxy-3-methylbut-2-enyl diphosphate + 2 reduced [2Fe-2S]-[ferredoxin] + 2 H(+) [RHEA:24488]

Pathway: dimethylallyl diphosphate biosynthesis (isoprenoid biosynthesis) in Burkholderia multivorans ATCC 17616.
